One subsystem of AGORA2 Lactobacillus mucosae LM1, a genome-scale metabolic model of Lactobacillus mucosae LM1, version 2.01: 110 reactions and 15 genes.
Reactions are grouped by the subsystem they have in other AGORA2 strains.

1. 14-methyl-hexa-decanoyl-ACP[acyl-carrier-protein] transferase, EC 2.3.1.180
   14-methyl-hexa-decanoyl-ACP + CoA ⇌ acyl carrier protein + fa12coa,Anteiso-C17:0 CoA Anteisoheptadecanoyl-CoA  (cytoplasm)
   Genes: g.24465.CDS.1672
   MetaNetX MNXR53361

2. 2-methylbutanoyl-CoA[acyl-carrier-protein] transferase, EC 2.3.1.180
   2-methylbutanoyl-CoA(4-) + acyl carrier protein ⇌ 2-methylbutanoyl-ACP,2-methylbutyryl-ACP + CoA  (cytoplasm)
   Genes: g.24465.CDS.1672
   MetaNetX MNXR53357

3. 12-methyl-tetra-decanoyl-ACP[acyl-carrier-protein] transferase, EC 2.3.1.180
   12-methyl-tetra-decanoyl-ACP + CoA ⇌ acyl carrier protein + fa4coa,Anteiso-C15:0 CoA Anteisopentadecanoyl-CoA  (cytoplasm)
   Genes: g.24465.CDS.1672
   MetaNetX MNXR53360

4. 2-methylpropionyl-CoA[acyl-carrier-protein] transferase, EC 2.3.1.180
   acyl carrier protein + isobutyryl-CoA(4-) ⇌ 2-methylpropionyl-ACP,isobutyryl-ACP + CoA  (cytoplasm)
   Genes: g.24465.CDS.1672
   MetaNetX MNXR53359

5. 14-methyl-pentadecanoyl-ACP[acyl-carrier-protein] transferase, EC 2.3.1.180
   14-methyl-pentadecanoyl-ACP + CoA ⇌ acyl carrier protein + fa6coa,Iso-C16:0 CoA Isohexadecanoyl-CoA  (cytoplasm)
   Genes: g.24465.CDS.1672
   MetaNetX MNXR53365

6. 15-methyl-hexa-decanoyl-ACP[acyl-carrier-protein] transferase, EC 2.3.1.180
   15-methyl-hexa-decanoyl-ACP + CoA ⇌ acyl carrier protein + fa11coa, Iso-C17:0 CoA Isoheptadecanoyl-CoA  (cytoplasm)
   Genes: g.24465.CDS.1672
   MetaNetX MNXR53363

7. 13-methyl-tetra-decanoyl-ACP[acyl-carrier-protein] transferase, EC 2.3.1.180
   13-methyl-tetra-decanoyl-ACP + CoA ⇌ acyl carrier protein + fa3coa,Iso-C15:0 CoA Isopentadecanoyl-CoA  (cytoplasm)
   Genes: g.24465.CDS.1672
   MetaNetX MNXR53362

8. 12-methyl-tridecanoyl-ACP[acyl-carrier-protein] transferase, EC 2.3.1.180
   12-methyl-tridecanoyl-ACP + CoA ⇌ acyl carrier protein + fa1coa,Iso-C14:0 CoA Isotetradecanoyl-CoA  (cytoplasm)
   Genes: g.24465.CDS.1672
   MetaNetX MNXR53364

9. 3-methylbutanoyl-CoA[acyl-carrier-protein] transferase, EC 2.3.1.180
   acyl carrier protein + Isovaleryl-CoA ⇌ 3-methylbutanoyl-ACP,isovaleryl-ACP + CoA  (cytoplasm)
   Genes: g.24465.CDS.1672
   MetaNetX MNXR53358

10. hexadecanoyl-ACP[acyl-carrier-protein] transferase, EC 2.3.1.180
   CoA + Palmitoyl-ACP (n-C16:0ACP) ⇌ acyl carrier protein + Palmitoyl-CoA (n-C16:0CoA)  (cytoplasm)
   Genes: g.24465.CDS.1672
   MetaNetX MNXR78083

11. stearyl-ACP[acyl-carrier-protein] transferase, EC 2.3.1.180
   CoA + Octadecanoyl-ACP (n-C18:0ACP) ⇌ acyl carrier protein + Stearoyl-CoA (n-C18:0CoA)  (cytoplasm)
   Genes: g.24465.CDS.1672
   MetaNetX MNXR53368

12. tetradecanoyl-ACP[acyl-carrier-protein] transferase, EC 2.3.1.180
   CoA + Myristoyl-ACP (n-C14:0ACP) ⇌ acyl carrier protein + Tetradecanoyl-CoA (n-C14:0CoA)  (cytoplasm)
   Genes: g.24465.CDS.1672
   MetaNetX MNXR53366

13. myristoyl-1-acylglycerol-3-phosphate O-acyltransferase, EC 2.3.1.51
   1-tetradecanoyl-sn-glycerol 3-phosphate + Tetradecanoyl-CoA (n-C14:0CoA) → CoA + 1,2-ditetradecanoyl-sn-glycerol 3-phosphate  (cytoplasm)
   Genes: g.24465.CDS.288
   MetaNetX MNXR94333

14. CDP-diacylglycerol synthetase (n-C14:0), EC 2.7.7.41
   CTP + H+ + 1,2-ditetradecanoyl-sn-glycerol 3-phosphate → CDP-1,2-ditetradecanoylglycerol + Diphosphate  (cytoplasm)
   Genes: g.24465.CDS.904
   MetaNetX MNXR82152

15. Phosphatidylglycerol synthase (n-C14:0), EC 2.7.8.5
   CDP-1,2-ditetradecanoylglycerol + Glycerol 3-phosphate → CMP + H+ + Phosphatidylglycerophosphate (ditetradecanoyl, n-C14:0)  (cytoplasm)
   Genes: g.24465.CDS.1782
   MetaNetX MNXR69693

16. phosphatidylglycerol phosphate phosphatase (n-C14:0), EC 3.1.3.27
   H2O + Phosphatidylglycerophosphate (ditetradecanoyl, n-C14:0) → Phosphatidylglycerol (ditetradecanoyl, n-C14:0) + phosphate  (cytoplasm)
   Genes: g.24465.CDS.110
   MetaNetX MNXR94243

17. myristoyl-cardiolipin synthase, EC 2.7.8.-
   2 Phosphatidylglycerol (ditetradecanoyl, n-C14:0) ⇌ cardiolipin (tetratetradecanoyl, n-C14:0) + Glycerol  (cytoplasm)
   Genes: g.24465.CDS.1070
   MetaNetX MNXR94338

18. palmitoyl-cardiolipin synthase, EC 2.7.8.-
   2 Phosphatidylglycerol (dihexadecanoyl, n-C16:0) ⇌ cardiolipin (tetrahexadecanoyl, n-C16:0) + Glycerol  (cytoplasm)
   Genes: g.24465.CDS.1070
   MetaNetX MNXR80553

19. stearoyl-cardiolipin synthase, EC 2.7.8.-
   2 Phosphatidylglycerol (dioctadecanoyl, n-C18:0) ⇌ cardiolipin (tetraoctadecanoyl, n-C18:0) + Glycerol  (cytoplasm)
   Genes: g.24465.CDS.1070
   MetaNetX MNXR80555

20. anteisopentadecanoyl-cardiolipin synthase, EC 2.7.8.-
   2 Phosphatidylglycerol (12-methyl-tetradecanoyl, anteiso-C15) ⇌ cardiolipin (12-methyl-tetradecanoyl, anteiso-C15) + Glycerol  (cytoplasm)
   Genes: g.24465.CDS.1070
   MetaNetX MNXR80560

21. anteisoheptadecanoyl-cardiolipin synthase, EC 2.7.8.-
   2 Phosphatidylglycerol (14-methyl-hexadecanoyl, anteiso-C17) ⇌ cardiolipin (14-methyl-hexadecanoyl, anteiso-C17) + Glycerol  (cytoplasm)
   Genes: g.24465.CDS.1070
   MetaNetX MNXR80557

22. isotetradecanoyl-cardiolipin synthase, EC 2.7.8.-
   2 Phosphatidylglycerol (12-methyltridecanoyl, iso-C14) ⇌ cardiolipin (12-methyl-tridecanoyl, iso-C14) + Glycerol  (cytoplasm)
   Genes: g.24465.CDS.1070
   MetaNetX MNXR80558

23. isopentadecanoyl-cardiolipin synthase, EC 2.7.8.-
   2 Phosphatidylglycerol (13-methyltetradecanoyl, iso-C15) ⇌ cardiolipin (13-methyl-tetradecanoyl, iso-C15) + Glycerol  (cytoplasm)
   Genes: g.24465.CDS.1070
   MetaNetX MNXR80559

24. isohexadecanoyl-cardiolipin synthase, EC 2.7.8.-
   2 Phosphatidylglycerol (14-methylpentadecanoyl, iso-C16) ⇌ cardiolipin (14-methyl-pentadecanoyl, iso-C16) + Glycerol  (cytoplasm)
   Genes: g.24465.CDS.1070
   MetaNetX MNXR80561

25. isoheptadecanoyl-cardiolipin synthase, EC 2.7.8.-
   2 Phosphatidylglycerol (15-methyl-hexadecanoyl, iso-C17) ⇌ cardiolipin (15-methyl-hexadecanoyl, iso-C17) + Glycerol  (cytoplasm)
   Genes: g.24465.CDS.1070
   MetaNetX MNXR80556

26. Glycerol dehydrogenase, EC 1.1.1.6
   Glycerol + NAD+ → glycerone + H+ + NADH  (cytoplasm)
   Genes: g.24465.CDS.34 or g.24465.CDS.793 or g.24465.CDS.793 or g.24465.CDS.34
   MetaNetX MNXR69172

27. Glycerol Kinase, EC 2.7.1.30
   ATP + Glycerol → ADP + Glycerol 3-phosphate + H+  (cytoplasm)
   Genes: g.24465.CDS.241
   Rhea 21647; KEGG R00847; MetaNetX MNXR100348

28. glycerol-3-phosphate acyltransferase (C12:0), EC 2.3.1.15
   Dodecanoyl-ACP (n-C12:0ACP) + Glycerol 3-phosphate → 1-acyl-sn-glycerol 3-phosphate(2-) + acyl carrier protein  (cytoplasm)
   Genes: g.24465.CDS.825 and g.24465.CDS.895
   MetaNetX MNXR55513

29. 1-tetradecanoyl-sn-glycerol 3-phosphate O-acyltransferase (n-C12:0), EC 2.3.1.51
   1-acyl-sn-glycerol 3-phosphate(2-) + Dodecanoyl-ACP (n-C12:0ACP) → acyl carrier protein + 1,2-didodecanoyl-sn-glycerol 3-phosphate  (cytoplasm)
   Genes: g.24465.CDS.288
   MetaNetX MNXR68311

30. CDP-diacylglycerol synthetase (n-C12:0), EC 2.7.7.41
   CTP + H+ + 1,2-didodecanoyl-sn-glycerol 3-phosphate → CDP-1,2-didodecanoylglycerol + Diphosphate  (cytoplasm)
   Genes: g.24465.CDS.904
   MetaNetX MNXR68647

31. Phosphatidylglycerol synthase (n-C12:0), EC 2.7.8.5
   CDP-1,2-didodecanoylglycerol + Glycerol 3-phosphate → CMP + H+ + Phosphatidylglycerophosphate (didodecanoyl, n-C12:0)  (cytoplasm)
   Genes: g.24465.CDS.1782
   MetaNetX MNXR69692

32. phosphatidylglycerol phosphate phosphatase (n-C14:0), EC 3.1.3.27
   H2O + Phosphatidylglycerophosphate (didodecanoyl, n-C12:0) → Phosphatidylglycerol (didodecanoyl, n-C12:0) + phosphate  (cytoplasm)
   Genes: g.24465.CDS.110
   MetaNetX MNXR69680

33. glycerol-3-phosphate acyltransferase (C14:0), EC 2.3.1.15
   Glycerol 3-phosphate + Myristoyl-ACP (n-C14:0ACP) → 1-tetradecanoyl-sn-glycerol 3-phosphate + acyl carrier protein  (cytoplasm)
   Genes: g.24465.CDS.825 and g.24465.CDS.895
   MetaNetX MNXR69065

34. 1-tetradecanoyl-sn-glycerol 3-phosphate O-acyltransferase (n-C14:0), EC 2.3.1.51
   1-tetradecanoyl-sn-glycerol 3-phosphate + Myristoyl-ACP (n-C14:0ACP) → acyl carrier protein + 1,2-ditetradecanoyl-sn-glycerol 3-phosphate  (cytoplasm)
   Genes: g.24465.CDS.288
   MetaNetX MNXR81582

35. glycerol-3-phosphate acyltransferase (C14:1), EC 2.3.1.15
   Glycerol 3-phosphate + cis-tetradec-7-enoyl-[acyl-carrier protein] (n-C14:1) → 1-tetradec-7-enoyl-sn-glycerol 3-phosphate + acyl carrier protein  (cytoplasm)
   Genes: g.24465.CDS.895 and g.24465.CDS.825
   MetaNetX MNXR69066

36. 1-tetradec-7-enoyl-sn-glycerol 3-phosphate O-acyltransferase (n-C14:1), EC 2.3.1.51
   1-tetradec-7-enoyl-sn-glycerol 3-phosphate + cis-tetradec-7-enoyl-[acyl-carrier protein] (n-C14:1) → acyl carrier protein + 1,2-ditetradec-7-enoyl-sn-glycerol 3-phosphate  (cytoplasm)
   Genes: g.24465.CDS.288
   MetaNetX MNXR68313

37. CDP-diacylglycerol synthetase (n-C14:1), EC 2.7.7.41
   CTP + H+ + 1,2-ditetradec-7-enoyl-sn-glycerol 3-phosphate → CDP-1,2-ditetradec-7-enoylglycerol + Diphosphate  (cytoplasm)
   Genes: g.24465.CDS.904
   MetaNetX MNXR68649

38. Phosphatidylglycerol synthase (n-C14:1), EC 2.7.8.5
   CDP-1,2-ditetradec-7-enoylglycerol + Glycerol 3-phosphate → CMP + H+ + Phosphatidylglycerophosphate (ditetradec-7-enoyl, n-C14:1)  (cytoplasm)
   Genes: g.24465.CDS.1782
   MetaNetX MNXR69694

39. phosphatidylglycerol phosphate phosphatase (n-C14:1), EC 3.1.3.27
   H2O + Phosphatidylglycerophosphate (ditetradec-7-enoyl, n-C14:1) → Phosphatidylglycerol (ditetradec-7-enoyl, n-C14:1) + phosphate  (cytoplasm)
   Genes: g.24465.CDS.110
   MetaNetX MNXR94244

40. glycerol-3-phosphate acyltransferase (C16:0), EC 2.3.1.15
   Glycerol 3-phosphate + Palmitoyl-ACP (n-C16:0ACP) → 1-hexadecanoyl-sn-glycerol 3-phosphate + acyl carrier protein  (cytoplasm)
   Genes: g.24465.CDS.825 and g.24465.CDS.895
   MetaNetX MNXR69067

41. palmitoyl-1-acylglycerol-3-phosphate O-acyltransferase, EC 2.3.1.51
   1-hexadecanoyl-sn-glycerol 3-phosphate + Palmitoyl-CoA (n-C16:0CoA) → CoA + 1,2-dihexadecanoyl-sn-glycerol 3-phosphate  (cytoplasm)
   Genes: g.24465.CDS.288
   MetaNetX MNXR94332

42. CDP-diacylglycerol synthetase (n-C16:0), EC 2.7.7.41
   CTP + H+ + 1,2-dihexadecanoyl-sn-glycerol 3-phosphate → CDP-1,2-dihexadecanoylglycerol + Diphosphate  (cytoplasm)
   Genes: g.24465.CDS.904
   MetaNetX MNXR82153

43. Phosphatidylglycerol synthase (n-C16:0), EC 2.7.8.5
   CDP-1,2-dihexadecanoylglycerol + Glycerol 3-phosphate → CMP + H+ + Phosphatidylglycerophosphate (dihexadecanoyl, n-C16:0)  (cytoplasm)
   Genes: g.24465.CDS.1782
   MetaNetX MNXR69695

44. phosphatidylglycerol phosphate phosphatase (n-C16:0), EC 3.1.3.27
   H2O + Phosphatidylglycerophosphate (dihexadecanoyl, n-C16:0) → Phosphatidylglycerol (dihexadecanoyl, n-C16:0) + phosphate  (cytoplasm)
   Genes: g.24465.CDS.110
   MetaNetX MNXR69683

45. 1-hexadecanoyl-sn-glycerol 3-phosphate O-acyltransferase (n-C16:0), EC 2.3.1.51
   1-hexadecanoyl-sn-glycerol 3-phosphate + Palmitoyl-ACP (n-C16:0ACP) → acyl carrier protein + 1,2-dihexadecanoyl-sn-glycerol 3-phosphate  (cytoplasm)
   Genes: g.24465.CDS.288
   MetaNetX MNXR81583

46. glycerol-3-phosphate acyltransferase (C16:1), EC 2.3.1.15
   Glycerol 3-phosphate + cis-hexadec-9-enoyl-[acyl-carrier protein] (n-C16:1) → 1-hexadec-9-enoyl-sn-glycerol 3-phosphate + acyl carrier protein  (cytoplasm)
   Genes: g.24465.CDS.895 and g.24465.CDS.825
   MetaNetX MNXR82925

47. 1-hexadec-7-enoyl-sn-glycerol 3-phosphate O-acyltransferase (n-C16:1), EC 2.3.1.51
   1-hexadec-9-enoyl-sn-glycerol 3-phosphate + cis-hexadec-9-enoyl-[acyl-carrier protein] (n-C16:1) → acyl carrier protein + 1,2-dihexadec-9-enoyl-sn-glycerol 3-phosphate  (cytoplasm)
   Genes: g.24465.CDS.288
   MetaNetX MNXR81585

48. CDP-diacylglycerol synthetase (n-C16:1), EC 2.7.7.41
   CTP + H+ + 1,2-dihexadec-9-enoyl-sn-glycerol 3-phosphate → CDP-1,2-dihexadec-9-enoylglycerol + Diphosphate  (cytoplasm)
   Genes: g.24465.CDS.904
   MetaNetX MNXR68652

49. Phosphatidylglycerol synthase (n-C16:1), EC 2.7.8.5
   CDP-1,2-dihexadec-9-enoylglycerol + Glycerol 3-phosphate → CMP + H+ + Phosphatidylglycerophosphate (dihexadec-9-enoyl, n-C16:1)  (cytoplasm)
   Genes: g.24465.CDS.1782
   MetaNetX MNXR69697

50. phosphatidylglycerol phosphate phosphatase (n-C16:1), EC 3.1.3.27
   H2O + Phosphatidylglycerophosphate (dihexadec-9-enoyl, n-C16:1) → Phosphatidylglycerol (dihexadec-9-enoyl, n-C16:1) + phosphate  (cytoplasm)
   Genes: g.24465.CDS.110
   MetaNetX MNXR69685

51. glycerol-3-phosphate acyltransferase (C18:0), EC 2.3.1.15
   Glycerol 3-phosphate + Octadecanoyl-ACP (n-C18:0ACP) → 1-octadecanoyl-sn-glycerol 3-phosphate + acyl carrier protein  (cytoplasm)
   Genes: g.24465.CDS.825 and g.24465.CDS.895
   MetaNetX MNXR82926

52. stearoyl-1-acylglycerol-3-phosphate O-acyltransferase, EC 2.3.1.51
   1-octadecanoyl-sn-glycerol 3-phosphate + Stearoyl-CoA (n-C18:0CoA) → CoA + 1,2-dioctadecanoyl-sn-glycerol 3-phosphate  (cytoplasm)
   Genes: g.24465.CDS.288
   MetaNetX MNXR94334

53. CDP-diacylglycerol synthetase (n-C18:0), EC 2.7.7.41
   CTP + H+ + 1,2-dioctadecanoyl-sn-glycerol 3-phosphate → CDP-1,2-dioctadecanoylglycerol + Diphosphate  (cytoplasm)
   Genes: g.24465.CDS.904
   MetaNetX MNXR82154

54. Phosphatidylglycerol synthase (n-C18:0), EC 2.7.8.5
   CDP-1,2-dioctadecanoylglycerol + Glycerol 3-phosphate → CMP + H+ + Phosphatidylglycerophosphate (dioctadecanoyl, n-C18:0)  (cytoplasm)
   Genes: g.24465.CDS.1782
   MetaNetX MNXR69698

55. phosphatidylglycerol phosphate phosphatase (n-C18:0), EC 3.1.3.27
   H2O + Phosphatidylglycerophosphate (dioctadecanoyl, n-C18:0) → Phosphatidylglycerol (dioctadecanoyl, n-C18:0) + phosphate  (cytoplasm)
   Genes: g.24465.CDS.110
   MetaNetX MNXR69686

56. Phosphatidylserine syntase (n-C18:0), EC 2.7.8.8
   CDP-1,2-dioctadecanoylglycerol + L-serine → CMP + H+ + phosphatidylserine (dioctadecanoyl, n-C18:0)  (cytoplasm)
   MetaNetX MNXR69817

57. Phosphatidylserine decarboxylase (n-C18:0), EC 4.1.1.65
   H+ + phosphatidylserine (dioctadecanoyl, n-C18:0) → CO2 + phosphatidylethanolamine (dioctadecanoyl, n-C18:0)  (cytoplasm)
   MetaNetX MNXR69806

58. Phosphatidate phosphatase (n-C18:0), EC 3.1.3.4
   H2O + 1,2-dioctadecanoyl-sn-glycerol 3-phosphate → 1,2-Diacyl-sn-glycerol (dioctadecanoyl, n-C18:0) + phosphate  (cytoplasm)
   MetaNetX MNXR94236

59. 1-octadecanoyl-sn-glycerol 3-phosphate O-acyltransferase (n-C18:0), EC 2.3.1.51
   1-octadecanoyl-sn-glycerol 3-phosphate + Octadecanoyl-ACP (n-C18:0ACP) → acyl carrier protein + 1,2-dioctadecanoyl-sn-glycerol 3-phosphate  (cytoplasm)
   Genes: g.24465.CDS.288
   MetaNetX MNXR81586

60. glycerol-3-phosphate acyltransferase (C18:1), EC 2.3.1.15
   Glycerol 3-phosphate + cis-octadec-11-enoyl-[acyl-carrier protein] (n-C18:1) → 1-octadec-11-enoyl-sn-glycerol 3-phosphate + acyl carrier protein  (cytoplasm)
   Genes: g.24465.CDS.825 and g.24465.CDS.895
   MetaNetX MNXR82928

61. 1-octadec-7-enoyl-sn-glycerol 3-phosphate O-acyltransferase (n-C18:1), EC 2.3.1.51
   1-octadec-11-enoyl-sn-glycerol 3-phosphate + cis-octadec-11-enoyl-[acyl-carrier protein] (n-C18:1) → acyl carrier protein + 1,2-dioctadec-11-enoyl-sn-glycerol 3-phosphate  (cytoplasm)
   Genes: g.24465.CDS.288
   MetaNetX MNXR81588

62. CDP-diacylglycerol synthetase (n-C18:1), EC 2.7.7.41
   CTP + H+ + 1,2-dioctadec-11-enoyl-sn-glycerol 3-phosphate → CDP-1,2-dioctadec-11-enoylglycerol + Diphosphate  (cytoplasm)
   Genes: g.24465.CDS.904
   MetaNetX MNXR68654

63. Phosphatidylglycerol synthase (n-C18:1), EC 2.7.8.5
   CDP-1,2-dioctadec-11-enoylglycerol + Glycerol 3-phosphate → CMP + H+ + Phosphatidylglycerophosphate (dioctadec-11-enoyl, n-C18:1)  (cytoplasm)
   Genes: g.24465.CDS.1782
   MetaNetX MNXR69699

64. phosphatidylglycerol phosphate phosphatase (n-C18:1), EC 3.1.3.27
   H2O + Phosphatidylglycerophosphate (dioctadec-11-enoyl, n-C18:1) → Phosphatidylglycerol (dioctadec-11-enoyl, n-C18:1) + phosphate  (cytoplasm)
   Genes: g.24465.CDS.110
   MetaNetX MNXR69687

65. anteisopentadecanoyl-glycerol-3-phosphate O-acyltransferase, EC 2.3.1.15
   fa4coa,Anteiso-C15:0 CoA Anteisopentadecanoyl-CoA + Glycerol 3-phosphate + H+ → 1-anteisopentadecanoyl-sn-glycerol 3-phosphate (12-methyl-tetradecanoyl, anteiso-C15) + CoA  (cytoplasm)
   Genes: g.24465.CDS.825 and g.24465.CDS.895
   MetaNetX MNXR28666

66. anteisopentadecanoyl-1-acylglycerol-3-phosphate O-acyltransferase, EC 2.3.1.51
   1-anteisopentadecanoyl-sn-glycerol 3-phosphate (12-methyl-tetradecanoyl, anteiso-C15) + fa4coa,Anteiso-C15:0 CoA Anteisopentadecanoyl-CoA → CoA + H+ + 1,2-dianteisopentadecanoyl-sn-glycerol 3-phosphate (12-methyl-tetradecanoyl, anteiso-C15)  (cytoplasm)
   Genes: g.24465.CDS.288
   MetaNetX MNXR28675

67. anteisopentadecanoyl-phosphatidate cytidylyltransferase, EC 2.7.7.41
   CTP + H+ + 1,2-dianteisopentadecanoyl-sn-glycerol 3-phosphate (12-methyl-tetradecanoyl, anteiso-C15) → CDP-1,2-dianteisopentadecanoylglycerol (12-methyl-tetradecanoyl, anteiso-C15) + Diphosphate  (cytoplasm)
   Genes: g.24465.CDS.904
   MetaNetX MNXR80505

68. anteisopentadecanoyl-CDPdiacylglycerolsn-glycerol-3-phosphate 3-phosphatidyltransferase, EC 2.7.8.5
   CDP-1,2-dianteisopentadecanoylglycerol (12-methyl-tetradecanoyl, anteiso-C15) + Glycerol 3-phosphate → CMP + H+ + Phosphatidylglycerophosphate (12-methyl-tetradecanoyl, anteiso-C15)  (cytoplasm)
   Genes: g.24465.CDS.1782
   MetaNetX MNXR28720

69. anteisopentadecanoyl-Phosphatidylglycerophosphate phosphohydrolase, EC 3.1.3.27
   H2O + Phosphatidylglycerophosphate (12-methyl-tetradecanoyl, anteiso-C15) → Phosphatidylglycerol (12-methyl-tetradecanoyl, anteiso-C15) + phosphate  (cytoplasm)
   Genes: g.24465.CDS.110
   MetaNetX MNXR28726

70. anteisoheptadecanoyl-glycerol-3-phosphate O-acyltransferase, EC 2.3.1.15
   fa12coa,Anteiso-C17:0 CoA Anteisoheptadecanoyl-CoA + Glycerol 3-phosphate → 1-anteisoheptadecanoyl-sn-glycerol 3-phosphate (14-methyl-hexadecanoyl, anteiso-C17) + CoA  (cytoplasm)
   Genes: g.24465.CDS.825 and g.24465.CDS.895
   MetaNetX MNXR28663

71. anteisoheptadecanoyl-1-acylglycerol-3-phosphate O-acyltransferase, EC 2.3.1.51
   1-anteisoheptadecanoyl-sn-glycerol 3-phosphate (14-methyl-hexadecanoyl, anteiso-C17) + fa12coa,Anteiso-C17:0 CoA Anteisoheptadecanoyl-CoA → CoA + 1,2-dianteisoheptadecanoyl-sn-glycerol 3-phosphate (14-methyl-hexadecanoyl, anteiso-C17)  (cytoplasm)
   Genes: g.24465.CDS.288
   MetaNetX MNXR28671

72. anteisoheptadecanoyl-phosphatidate cytidylyltransferase, EC 2.7.7.41
   CTP + H+ + 1,2-dianteisoheptadecanoyl-sn-glycerol 3-phosphate (14-methyl-hexadecanoyl, anteiso-C17) → CDP-1,2-dianteisoheptadecanoylglycerol (14-methyl-hexadecanoyl, anteiso-C17) + Diphosphate  (cytoplasm)
   Genes: g.24465.CDS.904
   MetaNetX MNXR80502

73. anteisoheptadecanoyl-CDPdiacylglycerolsn-glycerol-3-phosphate 3-phosphatidyltransferase, EC 2.7.8.5
   CDP-1,2-dianteisoheptadecanoylglycerol (14-methyl-hexadecanoyl, anteiso-C17) + Glycerol 3-phosphate → CMP + H+ + Phosphatidylglycerophosphate (14-methyl-hexadecanoyl, anteiso-C17)  (cytoplasm)
   Genes: g.24465.CDS.1782
   MetaNetX MNXR28717

74. anteisoheptadecanoyl-Phosphatidylglycerophosphate phosphohydrolase, EC 3.1.3.27
   H2O + Phosphatidylglycerophosphate (14-methyl-hexadecanoyl, anteiso-C17) → Phosphatidylglycerol (14-methyl-hexadecanoyl, anteiso-C17) + phosphate  (cytoplasm)
   Genes: g.24465.CDS.110
   MetaNetX MNXR28723

75. anteisoheptadecanoyl-CDPdiacylglycerol-serine O-phosphatidyltransferase, EC 2.7.8.8
   CDP-1,2-dianteisoheptadecanoylglycerol (14-methyl-hexadecanoyl, anteiso-C17) + L-serine → CMP + H+ + Phosphatidylserine (14-methyl-hexadecanoyl, anteiso-C17)  (cytoplasm)
   MetaNetX MNXR28684

76. anteisoheptadecanoyl-phosphatidylserine decarboxylase, EC 4.1.1.65
   H+ + Phosphatidylserine (14-methyl-hexadecanoyl, anteiso-C17) → CO2 + Phosphatidylethanolamine (14-methyl-hexadecanoyl, anteiso-C17)  (cytoplasm)
   MetaNetX MNXR28690

77. anteisoheptadecanoyl-phosphatidic acid phosphatase, EC 3.1.3.4
   H2O + 1,2-dianteisoheptadecanoyl-sn-glycerol 3-phosphate (14-methyl-hexadecanoyl, anteiso-C17) → 1,2-Dianteisoheptadecanoyl-sn-glycerol + phosphate  (cytoplasm)
   MetaNetX MNXR28696

78. anteisoheptadecanoyl-UDP-glucosyltransferase (monoglucosyl)
   1,2-Dianteisoheptadecanoyl-sn-glycerol + UDPglucose ⇌ H+ + Monoglucosyl-1,2 dianteisoheptadecanoylglycerol + UDP  (cytoplasm)
   MetaNetX MNXR80529

79. anteisoheptadecanoyl-UDP-glucosyltransferase (diglucosyl)
   Monoglucosyl-1,2 dianteisoheptadecanoylglycerol + UDPglucose ⇌ Diglucosyl-1,2 dianteisoheptadecanoylglycerol + H+ + UDP  (cytoplasm)
   MetaNetX MNXR80520

80. isotetradecanoyl-glycerol-3-phosphate O-acyltransferase, EC 2.3.1.15
   Glycerol 3-phosphate + H+ + fa1coa,Iso-C14:0 CoA Isotetradecanoyl-CoA → 1-isotetradecanoyl-sn-glycerol 3-phosphate (12-methyl-tridecanoyl, iso-C14) + CoA  (cytoplasm)
   Genes: g.24465.CDS.825 and g.24465.CDS.895
   MetaNetX MNXR28664

81. isotetradecanoyl-1-acylglycerol-3-phosphate O-acyltransferase, EC 2.3.1.51
   1-isotetradecanoyl-sn-glycerol 3-phosphate (12-methyl-tridecanoyl, iso-C14) + fa1coa,Iso-C14:0 CoA Isotetradecanoyl-CoA → CoA + H+ + 1,2-diisotetradecanoyl-sn-glycerol 3-phosphate (12-methyl-tridecanoyl, iso-C14)  (cytoplasm)
   Genes: g.24465.CDS.288
   MetaNetX MNXR28673

82. isotetradecanoyl-phosphatidate cytidylyltransferase, EC 2.7.7.41
   CTP + H+ + 1,2-diisotetradecanoyl-sn-glycerol 3-phosphate (12-methyl-tridecanoyl, iso-C14) → CDP-1,2-diisotetradecanoylglycerol (12-methyl-tridecanoyl, iso-C14) + Diphosphate  (cytoplasm)
   Genes: g.24465.CDS.904
   MetaNetX MNXR80503

83. isotetradecanoyl-CDPdiacylglycerolsn-glycerol-3-phosphate 3-phosphatidyltransferase, EC 2.7.8.5
   CDP-1,2-diisotetradecanoylglycerol (12-methyl-tridecanoyl, iso-C14) + Glycerol 3-phosphate → CMP + H+ + Phosphatidylglycerophosphate (12-methyltridecanoyl, iso-C14)  (cytoplasm)
   Genes: g.24465.CDS.1782
   MetaNetX MNXR28718

84. isotetradecanoyl-Phosphatidylglycerophosphate phosphohydrolase, EC 3.1.3.27
   H2O + Phosphatidylglycerophosphate (12-methyltridecanoyl, iso-C14) → Phosphatidylglycerol (12-methyltridecanoyl, iso-C14) + phosphate  (cytoplasm)
   Genes: g.24465.CDS.110
   MetaNetX MNXR28724

85. isopentadecanoyl-glycerol-3-phosphate O-acyltransferase, EC 2.3.1.15
   Glycerol 3-phosphate + H+ + fa3coa,Iso-C15:0 CoA Isopentadecanoyl-CoA → 1-isopentadecanoyl-sn-glycerol 3-phosphate (13-methyl-tetradecanoyl, iso-C15) + CoA  (cytoplasm)
   Genes: g.24465.CDS.895 and g.24465.CDS.825
   MetaNetX MNXR28665

86. isopentadecanoyl-1-acylglycerol-3-phosphate O-acyltransferase, EC 2.3.1.51
   1-isopentadecanoyl-sn-glycerol 3-phosphate (13-methyl-tetradecanoyl, iso-C15) + fa3coa,Iso-C15:0 CoA Isopentadecanoyl-CoA → CoA + H+ + 1,2-diisopentadecanoyl-sn-glycerol 3-phosphate (13-methyl-tetradecanoyl, iso-C15)  (cytoplasm)
   Genes: g.24465.CDS.288
   MetaNetX MNXR28674

87. isopentadecanoyl-phosphatidate cytidylyltransferase, EC 2.7.7.41
   CTP + H+ + 1,2-diisopentadecanoyl-sn-glycerol 3-phosphate (13-methyl-tetradecanoyl, iso-C15) → CDP-1,2-diisopentadecanoylglycerol (13-methyl-tetradecanoyl, iso-C15) + Diphosphate  (cytoplasm)
   Genes: g.24465.CDS.904
   MetaNetX MNXR80504

88. isopentadecanoyl-CDPdiacylglycerolsn-glycerol-3-phosphate 3-phosphatidyltransferase, EC 2.7.8.5
   CDP-1,2-diisopentadecanoylglycerol (13-methyl-tetradecanoyl, iso-C15) + Glycerol 3-phosphate → CMP + H+ + Phosphatidylglycerophosphate (13-methyltetradecanoyl, iso-C15)  (cytoplasm)
   Genes: g.24465.CDS.1782
   MetaNetX MNXR28719

89. isopentadecanoyl-Phosphatidylglycerophosphate phosphohydrolase, EC 3.1.3.27
   H2O + Phosphatidylglycerophosphate (13-methyltetradecanoyl, iso-C15) → Phosphatidylglycerol (13-methyltetradecanoyl, iso-C15) + phosphate  (cytoplasm)
   Genes: g.24465.CDS.110
   MetaNetX MNXR28725

90. isohexadecanoyl-glycerol-3-phosphate O-acyltransferase, EC 2.3.1.15
   Glycerol 3-phosphate + H+ + fa6coa,Iso-C16:0 CoA Isohexadecanoyl-CoA → 1-isohexadecanoyl-sn-glycerol 3-phosphate (14-methyl-pentadecanoyl, iso-C16) + CoA  (cytoplasm)
   Genes: g.24465.CDS.895 and g.24465.CDS.825
   MetaNetX MNXR28667

91. isohexadecanoyl-1-acylglycerol-3-phosphate O-acyltransferase, EC 2.3.1.51
   1-isohexadecanoyl-sn-glycerol 3-phosphate (14-methyl-pentadecanoyl, iso-C16) + fa6coa,Iso-C16:0 CoA Isohexadecanoyl-CoA → CoA + H+ + 1,2-diisohexadecanoyl-sn-glycerol 3-phosphate (14-methyl-pentadecanoyl, iso-C16)  (cytoplasm)
   Genes: g.24465.CDS.288
   MetaNetX MNXR28676

92. isohexadecanoyl-phosphatidate cytidylyltransferase, EC 2.7.7.41
   CTP + H+ + 1,2-diisohexadecanoyl-sn-glycerol 3-phosphate (14-methyl-pentadecanoyl, iso-C16) → CDP-1,2-diisohexadecanoylglycerol (14-methyl-pentadecanoyl, iso-C16) + Diphosphate  (cytoplasm)
   Genes: g.24465.CDS.904
   MetaNetX MNXR80506

93. isohexadecanoyl-CDPdiacylglycerolsn-glycerol-3-phosphate 3-phosphatidyltransferase, EC 2.7.8.5
   CDP-1,2-diisohexadecanoylglycerol (14-methyl-pentadecanoyl, iso-C16) + Glycerol 3-phosphate → CMP + H+ + Phosphatidylglycerophosphate (14-methylpentadecanoyl, iso-C16)  (cytoplasm)
   Genes: g.24465.CDS.1782
   MetaNetX MNXR28721

94. isohexadecanoyl-Phosphatidylglycerophosphate phosphohydrolase, EC 3.1.3.27
   H2O + Phosphatidylglycerophosphate (14-methylpentadecanoyl, iso-C16) → Phosphatidylglycerol (14-methylpentadecanoyl, iso-C16) + phosphate  (cytoplasm)
   Genes: g.24465.CDS.110
   MetaNetX MNXR28727

95. isoheptadecanoyl-glycerol-3-phosphate O-acyltransferase, EC 2.3.1.15
   Glycerol 3-phosphate + fa11coa, Iso-C17:0 CoA Isoheptadecanoyl-CoA → 1-isoheptadecanoyl-sn-glycerol 3-phosphate (15-methyl-hexadecanoyl, iso-C17) + CoA  (cytoplasm)
   Genes: g.24465.CDS.895 and g.24465.CDS.825
   MetaNetX MNXR28662

96. isoheptadecanoyl-1-acylglycerol-3-phosphate O-acyltransferase, EC 2.3.1.51
   1-isoheptadecanoyl-sn-glycerol 3-phosphate (15-methyl-hexadecanoyl, iso-C17) + fa11coa, Iso-C17:0 CoA Isoheptadecanoyl-CoA → CoA + 1,2-diisoheptadecanoyl-sn-glycerol 3-phosphate (15-methyl-hexadecanoyl, iso-C17)  (cytoplasm)
   Genes: g.24465.CDS.288
   MetaNetX MNXR28672

97. isoheptadecanoyl-phosphatidate cytidylyltransferase, EC 2.7.7.41
   CTP + H+ + 1,2-diisoheptadecanoyl-sn-glycerol 3-phosphate (15-methyl-hexadecanoyl, iso-C17) → CDP-1,2-diisoheptadecanoylglycerol (15-methyl-hexadecanoyl, iso-C17) + Diphosphate  (cytoplasm)
   Genes: g.24465.CDS.904
   MetaNetX MNXR80501

98. isoheptadecanoyl-CDPdiacylglycerolsn-glycerol-3-phosphate 3-phosphatidyltransferase, EC 2.7.8.5
   CDP-1,2-diisoheptadecanoylglycerol (15-methyl-hexadecanoyl, iso-C17) + Glycerol 3-phosphate → CMP + H+ + Phosphatidylglycerophosphate (15-methyl-hexadecanoyl, iso-C17)  (cytoplasm)
   Genes: g.24465.CDS.1782
   MetaNetX MNXR28716

99. isoheptadecanoyl-Phosphatidylglycerophosphate phosphohydrolase, EC 3.1.3.27
   H2O + Phosphatidylglycerophosphate (15-methyl-hexadecanoyl, iso-C17) → Phosphatidylglycerol (15-methyl-hexadecanoyl, iso-C17) + phosphate  (cytoplasm)
   Genes: g.24465.CDS.110
   MetaNetX MNXR28722

100. isoheptadecanoyl-CDPdiacylglycerol-serine O-phosphatidyltransferase, EC 2.7.8.8
   CDP-1,2-diisoheptadecanoylglycerol (15-methyl-hexadecanoyl, iso-C17) + L-serine → CMP + H+ + Phosphatidylserine (15-methyl-hexadecanoyl, iso-C17)  (cytoplasm)
   MetaNetX MNXR28683

101. isoheptadecanoyl-phosphatidylserine decarboxylase, EC 4.1.1.65
   H+ + Phosphatidylserine (15-methyl-hexadecanoyl, iso-C17) → CO2 + Phosphatidylethanolamine (15-methyl-hexadecanoyl, iso-C17)  (cytoplasm)
   MetaNetX MNXR28689

102. isoheptadecanoyl-phosphatidic acid phosphatase, EC 3.1.3.4
   H2O + 1,2-diisoheptadecanoyl-sn-glycerol 3-phosphate (15-methyl-hexadecanoyl, iso-C17) → 1,2-Diisoheptadecanoyl-sn-glycerol + phosphate  (cytoplasm)
   MetaNetX MNXR28695

103. glycerol-3-phosphate cytidylyltransferase, EC 2.7.7.39
   CTP + Glycerol 3-phosphate + H+ → CDPglycerol + Diphosphate  (cytoplasm)
   MetaNetX MNXR99874

104. Glycerol-3-Phosphate Dehydrogenase (NAD), EC 1.1.1.94
   Glycerol 3-phosphate + NAD+ ⇌ Dihydroxyacetone phosphate + H+ + NADH  (cytoplasm)
   Genes: g.24465.CDS.1437 or g.24465.CDS.1437
   MetaNetX MNXR2438

105. glycerol-3-phosphate dehydrogenase (NADP), EC 1.1.1.94
   Glycerol 3-phosphate + NADP+ → Dihydroxyacetone phosphate + H+ + NADPH  (cytoplasm)
   Genes: g.24465.CDS.1437 or g.24465.CDS.1437
   Rhea 11099; KEGG R00844; MetaNetX MNXR99877

106. Glycerophosphodiester Phosphodiesterase (Glycerophosphocholine), EC 3.1.4.2, 3.1.4.46
   sn-Glycero-3-phosphocholine + H2O → Choline + Glycerol 3-phosphate + H+  (cytoplasm)
   Genes: g.24465.CDS.1667
   Rhea 16064; KEGG R01030; MetaNetX MNXR100410

107. Choline Kinase, EC 2.7.1.32
   ATP + Choline → ADP + choline phosphate(1-) + H+  (cytoplasm)
   Genes: g.24465.CDS.880
   Rhea 12840; KEGG R01021; MetaNetX MNXR96702

108. Glycerophosphodiester phosphodiesterase (Glycerophosphoethanolamine), EC 3.1.4.46
   sn-Glycero-3-phosphoethanolamine + H2O → Ethanolamine + Glycerol 3-phosphate + H+  (cytoplasm)
   Genes: g.24465.CDS.1667
   MetaNetX MNXR2803

109. Glycerophosphodiester phosphodiesterase (Glycerophosphoglycerol), EC 3.1.4.46
   Glycerophosphoglycerol + H2O → Glycerol 3-phosphate + Glycerol + H+  (cytoplasm)
   Genes: g.24465.CDS.1667
   MetaNetX MNXR69183

110. Phosphoethanolamine Cytidyltransferase, EC 2.7.7.14
   CTP + O-phosphonatoethanaminium(1-) + H+ → CDP-ethanolamine(1-) + Diphosphate  (cytoplasm)
   Genes: g.24465.CDS.442
   Rhea 24595; KEGG R02038; MetaNetX MNXR102498

Genes: g.24465.CDS.1672, g.24465.CDS.288, g.24465.CDS.880, g.24465.CDS.1070, g.24465.CDS.904, g.24465.CDS.825, g.24465.CDS.895, g.24465.CDS.1437, g.24465.CDS.34, g.24465.CDS.793, g.24465.CDS.241, g.24465.CDS.1667, g.24465.CDS.442, g.24465.CDS.110, g.24465.CDS.1782

Subsystem: Glycerophospholipid metabolism